# Cell wall organisation > Casparian strip formation > lignin polymerization scaffold protein (CASP)

Organism: Triticum aestivum
Source: MapMan bin assignment (PLAZA 5.0)

Genes assigned to this bin (8):
- LOC123147683 (casparian strip membrane protein 2)
- LOC123041695 (casparian strip membrane protein 1-like)
- LOC123162458 (casparian strip membrane protein 2-like)
- LOC123049663 (casparian strip membrane protein 1-like)
- LOC123169051 (casparian strip membrane protein 2-like)
- LOC123151762 (casparian strip membrane protein 2-like)
- LOC123162194 (casparian strip membrane protein 2-like)
- LOC123168315 (casparian strip membrane protein 2)

Identifier: 21.10.3
Parent bin: Cell wall organisation > Casparian strip formation
